Path2Models BMID000000141663: Polycyclic aromatic hydrocarbon degradation
Organism: Cronobacter turicensis (strain DSM 18703 / LMG 23827 / z3032)
1 reaction and 1 gene.
The model assigns no subsystems; reactions are grouped by the KEGG pathway of their KEGG reaction, so a group may be only a fragment of its pathway. Arrows are two-way because the pipeline did not curate directions.

1. Dihydrocoumarin lactonohydrolase, EC 3.1.1.35
   H2O + 3,4-dihydrocoumarin <-> H(+) + 3-(2-hydroxyphenyl)propanoate  (intracellular)
   Genes: MetaCyc_GI0P_3034_MONOMER